# Pinene, camphor and geraniol degradation - Actinosynnema mirum
KEGG pathway ami00907
Organism: Actinosynnema mirum (Prokaryotes > Bacteria > Actinomycetota > Actinosynnema)
Projected from a reference pathway through KEGG orthologs, so not all of it need apply to this organism.
Class: Metabolism > Metabolism of terpenoids and polyketides

Reactions:
Geraniol => Geranial. Geraniol + NADP+ <=> Geranial + NADPH + H+ (R03581, EC 1.1.1.183). Catalysed by alcohol/geraniol dehydrogenase (NADP+): Amir_3359.
3-Hydroxy-3-(4-methylpent-3-en-1-yl)glutaryl-CoA => 7-Methyl-3-oxo-6-octenoyl-CoA. 3-Hydroxy-3-(4-methylpent-3-en-1-yl)glutaryl-CoA <=> 7-Methyl-3-oxo-6-octenoyl-CoA + Acetate (R08090, EC 4.1.3.4). Catalysed by hydroxymethylglutaryl-CoA lyase: Amir_6387.
7-Methyl-3-oxo-6-octenoyl-CoA => 5-Methylhex-4-enoyl-CoA. 7-Methyl-3-oxo-6-octenoyl-CoA + CoA <=> 5-Methylhex-4-enoyl-CoA + Acetyl-CoA (R08091, EC 2.3.1.16). Catalysed by acetyl-CoA acyltransferase: Amir_1544.
(2E)-5-Methylhexa-2,4-dienoyl-CoA => 3-Hydroxy-5-methylhex-4-enoyl-CoA. (2E)-5-Methylhexa-2,4-dienoyl-CoA + H2O <=> 3-Hydroxy-5-methylhex-4-enoyl-CoA (R08093, EC 4.2.1.17). Catalysed by enoyl-CoA hydratase: Amir_6065, Amir_6663; 3-hydroxyacyl-CoA dehydrogenase / enoyl-CoA hydratase / 3-hydroxybutyryl-CoA epimerase: Amir_4372, Amir_5669.
3-Hydroxy-5-methylhex-4-enoyl-CoA => 5-Methyl-3-oxo-4-hexenoyl-CoA. 3-Hydroxy-5-methylhex-4-enoyl-CoA + NAD+ <=> 5-Methyl-3-oxo-4-hexenoyl-CoA + NADH + H+ (R08094, EC 1.1.1.35). Catalysed by 3-hydroxyacyl-CoA dehydrogenase / enoyl-CoA hydratase / 3-hydroxybutyryl-CoA epimerase: Amir_4372, Amir_5669.
5-Methyl-3-oxo-4-hexenoyl-CoA => 3-Methylcrotonyl-CoA. 5-Methyl-3-oxo-4-hexenoyl-CoA + CoA <=> 3-Methylcrotonyl-CoA + Acetyl-CoA (R08095, EC 2.3.1.16). Catalysed by acetyl-CoA acyltransferase: Amir_1544.
cis-2-Methyl-5-isopropylhexa-2,5-dienoyl-CoA => 3-Hydroxy-2,6-dimethyl-5-methylene-heptanoyl-CoA. cis-2-Methyl-5-isopropylhexa-2,5-dienoyl-CoA + H2O <=> 3-Hydroxy-2,6-dimethyl-5-methylene-heptanoyl-CoA (R06411, EC 4.2.1.17). Catalysed by enoyl-CoA hydratase: Amir_6065, Amir_6663; 3-hydroxyacyl-CoA dehydrogenase / enoyl-CoA hydratase / 3-hydroxybutyryl-CoA epimerase: Amir_4372, Amir_5669.
trans-2-Methyl-5-isopropylhexa-2,5-dienoyl-CoA => 3-Hydroxy-2,6-dimethyl-5-methylene-heptanoyl-CoA. trans-2-Methyl-5-isopropylhexa-2,5-dienoyl-CoA + H2O <=> 3-Hydroxy-2,6-dimethyl-5-methylene-heptanoyl-CoA (R06412, EC 4.2.1.17). Catalysed by enoyl-CoA hydratase: Amir_6065, Amir_6663; 3-hydroxyacyl-CoA dehydrogenase / enoyl-CoA hydratase / 3-hydroxybutyryl-CoA epimerase: Amir_4372, Amir_5669.
Nerol => cis-Citral. Nerol + NADP+ <=> cis-Citral + NADPH + H+ (R08083, EC 1.1.1.183). Catalysed by alcohol/geraniol dehydrogenase (NADP+): Amir_3359.
